# Carbohydrate metabolism > nucleotide sugar biosynthesis > UDP-L-arabinose biosynthesis > UDP-L-arabinose mutase

Organism: Oryza sativa Kitaake
Source: MapMan bin assignment (PLAZA 5.0)

Genes assigned to this bin (3):
- OsKitaake03g249100
- OsKitaake07g221900
- OsKitaake04g294800

Identifier: 3.13.7.3
Parent bin: Carbohydrate metabolism > nucleotide sugar biosynthesis > UDP-L-arabinose biosynthesis
